# Purine metabolism - Saliniradius amylolyticus
KEGG pathway salh00230
Organism: Saliniradius amylolyticus (Prokaryotes > Bacteria > other Gammaproteobacteria > Saliniradius)
Projected from a reference pathway through KEGG orthologs, so not all of it need apply to this organism.
Class: Metabolism > Nucleotide metabolism

[De novo purine biosynthesis, PRPP + glutamine => IMP (module M00048, complete in this genome)]
Step 1: 5-Phospho-alpha-D-ribose 1-diphosphate + L-Glutamine => 5-Phosphoribosylamine. 5-Phosphoribosylamine + Diphosphate + L-Glutamate <=> L-Glutamine + 5-Phospho-alpha-D-ribose 1-diphosphate + H2O (R01072, EC 2.4.2.14). Catalysed by amidophosphoribosyltransferase: purF (HMF8227_01947).
Step 2: 5-Phosphoribosylamine => 5'-Phosphoribosylglycinamide. ATP + 5-Phosphoribosylamine + Glycine <=> ADP + Orthophosphate + 5'-Phosphoribosylglycinamide (R04144, EC 6.3.4.13). Catalysed by phosphoribosylamine---glycine ligase: purD (HMF8227_02855).
Step 3: 5'-Phosphoribosylglycinamide => 5'-Phosphoribosyl-N-formylglycinamide. 10-Formyltetrahydrofolate + 5'-Phosphoribosylglycinamide <=> Tetrahydrofolate + 5'-Phosphoribosyl-N-formylglycinamide (R04325, EC 2.1.2.2). Catalysed by phosphoribosylglycinamide formyltransferase 1: purN (HMF8227_01381).
Step 4: 5'-Phosphoribosyl-N-formylglycinamide => 2-(Formamido)-N1-(5'-phosphoribosyl)acetamidine. ATP + 5'-Phosphoribosyl-N-formylglycinamide + L-Glutamine + H2O <=> ADP + Orthophosphate + 2-(Formamido)-N1-(5'-phosphoribosyl)acetamidine + L-Glutamate (R04463, EC 6.3.5.3). Catalysed by phosphoribosylformylglycinamidine synthase: purL (HMF8227_02232).
Step 5: 2-(Formamido)-N1-(5'-phosphoribosyl)acetamidine => Aminoimidazole ribotide. ATP + 2-(Formamido)-N1-(5'-phosphoribosyl)acetamidine <=> ADP + Orthophosphate + Aminoimidazole ribotide (R04208, EC 6.3.3.1). Catalysed by phosphoribosylformylglycinamidine cyclo-ligase: purM (HMF8227_01382).
Step 6: Aminoimidazole ribotide => 5-Carboxyamino-1-(5-phospho-D-ribosyl)imidazole. ATP + Aminoimidazole ribotide + HCO3- <=> ADP + Orthophosphate + 5-Carboxyamino-1-(5-phospho-D-ribosyl)imidazole (R07404, EC 6.3.4.18). Catalysed by 5-(carboxyamino)imidazole ribonucleotide synthase: purK (HMF8227_00372).
Step 7: 5-Carboxyamino-1-(5-phospho-D-ribosyl)imidazole <=> 1-(5-Phospho-D-ribosyl)-5-amino-4-imidazolecarboxylate (R07405, EC 5.4.99.18). Catalysed by 5-(carboxyamino)imidazole ribonucleotide mutase: purE (HMF8227_00371).
Step 8: 1-(5-Phospho-D-ribosyl)-5-amino-4-imidazolecarboxylate <=> 1-(5'-Phosphoribosyl)-5-amino-4-(N-succinocarboxamide)-imidazole. ATP + 1-(5-Phospho-D-ribosyl)-5-amino-4-imidazolecarboxylate + L-Aspartate <=> ADP + Orthophosphate + 1-(5'-Phosphoribosyl)-5-amino-4-(N-succinocarboxamide)-imidazole (R04591, EC 6.3.2.6). Catalysed by phosphoribosylaminoimidazole-succinocarboxamide synthase: HMF8227_01395.
Step 9: 1-(5'-Phosphoribosyl)-5-amino-4-(N-succinocarboxamide)-imidazole <=> 1-(5'-Phosphoribosyl)-5-amino-4-imidazolecarboxamide. 1-(5'-Phosphoribosyl)-5-amino-4-(N-succinocarboxamide)-imidazole <=> Fumarate + 1-(5'-Phosphoribosyl)-5-amino-4-imidazolecarboxamide (R04559, EC 4.3.2.2). Catalysed by adenylosuccinate lyase: purB (HMF8227_01622).
Step 10: 1-(5'-Phosphoribosyl)-5-amino-4-imidazolecarboxamide => 1-(5'-Phosphoribosyl)-5-formamido-4-imidazolecarboxamide. 10-Formyltetrahydrofolate + 1-(5'-Phosphoribosyl)-5-amino-4-imidazolecarboxamide <=> Tetrahydrofolate + 1-(5'-Phosphoribosyl)-5-formamido-4-imidazolecarboxamide (R04560, EC 2.1.2.3). Catalysed by phosphoribosylaminoimidazolecarboxamide formyltransferase / IMP cyclohydrolase: purH (HMF8227_02854).
Step 11: 1-(5'-Phosphoribosyl)-5-formamido-4-imidazolecarboxamide <=> IMP. IMP + H2O <=> 1-(5'-Phosphoribosyl)-5-formamido-4-imidazolecarboxamide (R01127, EC 3.5.4.10). Catalysed by phosphoribosylaminoimidazolecarboxamide formyltransferase / IMP cyclohydrolase: purH.

[Guanine ribonucleotide biosynthesis, IMP => GDP,GTP (module M00050, complete in this genome)]
Step 1: IMP => Xanthosine 5'-phosphate. IMP + NAD+ + H2O <=> Xanthosine 5'-phosphate + NADH + H+ (R01130, EC 1.1.1.205). Catalysed by IMP dehydrogenase: guaB (HMF8227_02241).
Step 2: Xanthosine 5'-phosphate => GMP. ATP + Xanthosine 5'-phosphate + Ammonia <=> AMP + Diphosphate + GMP (R01230, EC 6.3.5.2). Catalysed by GMP synthase (glutamine-hydrolysing): guaA (HMF8227_02240). Alternatively: ATP + Xanthosine 5'-phosphate + L-Glutamine + H2O <=> AMP + Diphosphate + GMP + L-Glutamate (R01231, EC 6.3.5.2). Catalysed by GMP synthase (glutamine-hydrolysing): guaA.
Step 3: GMP <=> GDP. ATP + GMP <=> ADP + GDP (R00332, EC 2.7.4.8). Catalysed by guanylate kinase: HMF8227_02896.
Step 4: GDP <=> GTP. ATP + GDP <=> ADP + GTP (R00330, EC 2.7.4.6). Catalysed by nucleoside-diphosphate kinase: HMF8227_02251.

[Adenine ribonucleotide biosynthesis, IMP => ADP,ATP (module M00049, complete in this genome)]
Step 1: IMP => N6-(1,2-Dicarboxyethyl)-AMP. GTP + IMP + L-Aspartate <=> GDP + Orthophosphate + N6-(1,2-Dicarboxyethyl)-AMP (R01135, EC 6.3.4.4). Catalysed by adenylosuccinate synthase: purA (HMF8227_02832).
Step 2: N6-(1,2-Dicarboxyethyl)-AMP => AMP. N6-(1,2-Dicarboxyethyl)-AMP <=> Fumarate + AMP (R01083, EC 4.3.2.2). Catalysed by adenylosuccinate lyase: purB.
Step 3: AMP <=> ADP. ATP + AMP <=> 2 ADP (R00127, EC 2.7.4.3). Catalysed by adenylate kinase: HMF8227_00874.
Step 4: ADP <=> ATP. ATP + NDP <=> ADP + Nucleoside triphosphate (R00331, EC 2.7.4.6). Catalysed by nucleoside-diphosphate kinase: HMF8227_02251.

[Deoxyribonucleotide biosynthesis, ADP/GDP/CDP/UDP => dATP/dGTP/dCTP/dUTP (module M00053, complete in this genome)]
Step 1: ADP => dADP. dADP + Thioredoxin disulfide + H2O <=> Thioredoxin + ADP (R02017, EC 1.17.4.1). Catalysed by ribonucleoside-diphosphate reductase alpha chain: nrdA (HMF8227_01571); ribonucleoside-diphosphate reductase beta chain: nrdB (HMF8227_01572).
Step 2: dADP <=> dATP. ATP + dADP <=> ADP + dATP (R01137, EC 2.7.4.6). Catalysed by nucleoside-diphosphate kinase: HMF8227_02251.
Step 3: New starting compound: GDP => dGDP. dGDP + Thioredoxin disulfide + H2O <=> GDP + Thioredoxin (R02019, EC 1.17.4.1). Catalysed by ribonucleoside-diphosphate reductase alpha chain: nrdA; ribonucleoside-diphosphate reductase beta chain: nrdB.
Step 4: dGDP <=> dGTP. ATP + dGDP <=> ADP + dGTP (R01857, EC 2.7.4.6). Catalysed by nucleoside-diphosphate kinase: HMF8227_02251.
Step 5: New starting compound: CDP => dCDP. dCDP + Thioredoxin disulfide + H2O <=> Thioredoxin + CDP (R02024, EC 1.17.4.1). Catalysed by ribonucleoside-diphosphate reductase alpha chain: nrdA; ribonucleoside-diphosphate reductase beta chain: nrdB.
Step 6: dCDP => dCTP. ATP + dCDP <=> ADP + dCTP (R02326, EC 2.7.4.6). Catalysed by nucleoside-diphosphate kinase: HMF8227_02251.
Step 7: New starting compound: UDP => dUDP. dUDP + Thioredoxin disulfide + H2O <=> Thioredoxin + UDP (R02018, EC 1.17.4.1). Catalysed by ribonucleoside-diphosphate reductase alpha chain: nrdA; ribonucleoside-diphosphate reductase beta chain: nrdB.
Step 8: dUDP => dUTP. ATP + dUDP <=> ADP + dUTP (R02331, EC 2.7.4.6). Catalysed by nucleoside-diphosphate kinase: HMF8227_02251.

[Adenine ribonucleotide degradation, AMP => Urate (module M00958, partly present)]
Step 1: AMP => IMP. Reaction R00181. No gene is listed for this step.
Step 2: IMP => Inosine. IMP + H2O <=> Inosine + Orthophosphate (R01126, EC 3.1.3.5, 3.1.3.-). Catalysed by 5'/3'-nucleotidase: surE (HMF8227_00530); 5'-nucleotidase / UDP-sugar diphosphatase: ushA (HMF8227_01722); GMP/IMP 5'-nucleotidase: HMF8227_00110.
Step 3: From the substrate of step 1: AMP => Adenosine. AMP + H2O <=> Adenosine + Orthophosphate (R00183, EC 3.1.3.5). Catalysed by 5'/3'-nucleotidase: surE; 5'-nucleotidase / UDP-sugar diphosphatase: ushA.
Step 4: Adenosine => Inosine. Adenosine + H2O <=> Inosine + Ammonia (R01560, EC 3.5.4.4). Catalysed by adenosine deaminase: HMF8227_01267; purine-nucleoside/S-methyl-5'-thioadenosine phosphorylase / adenosine deaminase: HMF8227_02196.
Step 5: Inosine <=> Hypoxanthine. Inosine + Orthophosphate <=> Hypoxanthine + alpha-D-Ribose 1-phosphate (R01863, EC 2.4.2.1). Catalysed by purine-nucleoside/S-methyl-5'-thioadenosine phosphorylase / adenosine deaminase: HMF8227_02196.
Step 6: Hypoxanthine => Xanthine. Reaction R01768 or R01769. No gene is listed for this step.
Step 7: Xanthine => Urate. Reaction R02103 or R02107. No gene is listed for this step.

[Guanine ribonucleotide degradation, GMP => Urate (module M00959, partly present)]
Step 1: GMP => Guanosine. GMP + H2O <=> Guanosine + Orthophosphate (R01227, EC 3.1.3.5, 3.1.3.-). Catalysed by 5'/3'-nucleotidase: surE; 5'-nucleotidase / UDP-sugar diphosphatase: ushA; GMP/IMP 5'-nucleotidase: HMF8227_00110.
Step 2: Guanosine <=> Guanine. Guanosine + Orthophosphate <=> Guanine + alpha-D-Ribose 1-phosphate (R02147, EC 2.4.2.1). Catalysed by purine-nucleoside/S-methyl-5'-thioadenosine phosphorylase / adenosine deaminase: HMF8227_02196.
Step 3: Guanine => Xanthine. Reaction R01676. No gene is listed for this step.
Step 4: Xanthine => Urate. Reaction R02103 or R02107. No gene is listed for this step.

[Further reactions]
* D-Ribose 5-phosphate => 5-Phospho-alpha-D-ribose 1-diphosphate. ATP + D-Ribose 5-phosphate <=> AMP + 5-Phospho-alpha-D-ribose 1-diphosphate (R01049, EC 2.7.6.1). Catalysed by ribose-phosphate pyrophosphokinase: prpS (HMF8227_01008).
* 1-(5'-Phosphoribosyl)-5-amino-4-imidazolecarboxamide <=> 5-Amino-4-imidazolecarboxyamide. 1-(5'-Phosphoribosyl)-5-amino-4-imidazolecarboxamide + Diphosphate <=> 5-Amino-4-imidazolecarboxyamide + 5-Phospho-alpha-D-ribose 1-diphosphate (R04378, EC 2.4.2.7). Catalysed by adenine phosphoribosyltransferase: aprT (HMF8227_00869).
* AMP => Adenine. AMP + H2O <=> Adenine + D-Ribose 5-phosphate (R00182, EC 3.2.2.4). Catalysed by pyrimidine/purine-5'-nucleotide nucleosidase: HMF8227_02171.
* dAMP <=> dADP. ATP + dAMP <=> ADP + dADP (R01547, EC 2.7.4.3). Catalysed by adenylate kinase: HMF8227_00874.
* dAMP <=> Deoxyadenosine. dAMP + H2O <=> Deoxyadenosine + Orthophosphate (R02088, EC 3.1.3.5, 3.1.3.89). Catalysed by 5'/3'-nucleotidase: surE; 5'-nucleotidase: HMF8227_02333; 5'-deoxynucleotidase: yfbR (HMF8227_01578); 5'-nucleotidase / UDP-sugar diphosphatase: ushA.
* Deoxyadenosine => Deoxyinosine. Deoxyadenosine + H2O <=> Deoxyinosine + Ammonia (R02556, EC 3.5.4.4). Catalysed by adenosine deaminase: HMF8227_01267.
* AMP <=> Adenine. AMP + Diphosphate <=> Adenine + 5-Phospho-alpha-D-ribose 1-diphosphate (R00190, EC 2.4.2.7). Catalysed by adenine phosphoribosyltransferase: aprT.
* Adenosine <=> AMP. ATP + Adenosine <=> ADP + AMP (R00185, EC 2.7.1.20). Catalysed by adenosine kinase: HMF8227_02088.
* Adenosine <=> Adenine. Adenosine + Orthophosphate <=> Adenine + alpha-D-Ribose 1-phosphate (R01561, EC 2.4.2.1). Catalysed by purine-nucleoside/S-methyl-5'-thioadenosine phosphorylase / adenosine deaminase: HMF8227_02196.
* Xanthosine 5'-phosphate => Xanthosine. Xanthosine 5'-phosphate + H2O <=> Xanthosine + Orthophosphate (R02719, EC 3.1.3.5). Catalysed by 5'/3'-nucleotidase: surE; 5'-nucleotidase / UDP-sugar diphosphatase: ushA.
* P1,P4-Bis(5'-adenosyl)tetraphosphate => ADP. P1,P4-Bis(5'-adenosyl)tetraphosphate + H2O <=> 2 ADP (R00125, EC 3.6.1.41). Catalysed by bis(5'-nucleosyl)-tetraphosphatase (symmetrical): apaH (HMF8227_00445).
* ATP => AMP. ATP + H2O <=> AMP + Diphosphate (R00087, EC 3.6.1.9). Catalysed by nucleoside triphosphate diphosphatase: mazG (HMF8227_00523).
* ATP => 3',5'-Cyclic AMP. ATP <=> 3',5'-Cyclic AMP + Diphosphate (R00089, EC 4.6.1.1). Catalysed by adenylate cyclase: HMF8227_01623; adenylate cyclase, class 1: cyaA (HMF8227_01231).
* 3',5'-Cyclic AMP => AMP. 3',5'-Cyclic AMP + H2O <=> AMP (R00191, EC 3.1.4.53). Catalysed by 3',5'-cyclic-AMP phosphodiesterase: HMF8227_00585.
* dGTP => dGMP. dGTP + H2O <=> dGMP + Diphosphate (R01855, EC 3.6.1.-). Catalysed by XTP/dITP diphosphohydrolase: rdgB (HMF8227_02295).
* dGMP <=> Deoxyguanosine. dGMP + H2O <=> Deoxyguanosine + Orthophosphate (R01968, EC 3.1.3.5, 3.1.3.89). Catalysed by 5'/3'-nucleotidase: surE; 5'-nucleotidase: HMF8227_02333; 5'-deoxynucleotidase: yfbR; 5'-nucleotidase / UDP-sugar diphosphatase: ushA.
* dGMP <=> dGDP. ATP + dGMP <=> ADP + dGDP (R02090, EC 2.7.4.8). Catalysed by guanylate kinase: HMF8227_02896.
* N6-Succino-2-amino-2'-deoxyadenylate => dZMP. N6-Succino-2-amino-2'-deoxyadenylate <=> dZMP + Fumarate (R12851, EC 4.3.2.2). Catalysed by adenylosuccinate lyase: purB.
* dZMP => dZDP. dZMP + ATP <=> dZDP + ADP (R12852, EC 2.7.4.8). Catalysed by guanylate kinase: HMF8227_02896.
* dZDP => dZTP. dZDP + ATP <=> dZTP + ADP (R12853, EC 2.7.4.6). Catalysed by nucleoside-diphosphate kinase: HMF8227_02251.
* dGTP => Deoxyguanosine. dGTP + H2O <=> Deoxyguanosine + Triphosphate (R01856, EC 3.1.5.1). Catalysed by dGTPase: HMF8227_00697, HMF8227_01579.
* GTP => GMP. GTP + H2O <=> GMP + Diphosphate (R00426, EC 3.6.1.9). Catalysed by nucleoside triphosphate diphosphatase: mazG.
* GTP => Guanosine 3'-diphosphate 5'-triphosphate. ATP + GTP <=> AMP + Guanosine 3'-diphosphate 5'-triphosphate (R00429, EC 2.7.6.5). Catalysed by GTP pyrophosphokinase: relA (HMF8227_00522); GTP diphosphokinase / guanosine-3',5'-bis(diphosphate) 3'-diphosphatase: spoT (HMF8227_02898).
* Guanosine 3'-diphosphate 5'-triphosphate <=> Guanosine 3',5'-bis(diphosphate). Guanosine 3'-diphosphate 5'-triphosphate + H2O <=> Guanosine 3',5'-bis(diphosphate) + Orthophosphate (R03409, EC 3.6.1.11, 3.6.1.40). Catalysed by exopolyphosphatase / guanosine-5'-triphosphate,3'-diphosphate pyrophosphatase: HMF8227_00772, HMF8227_02812.
* Guanosine 3',5'-bis(diphosphate) <=> GDP. Guanosine 3',5'-bis(diphosphate) + H2O <=> GDP + Diphosphate (R00336, EC 3.1.7.2). Catalysed by GTP diphosphokinase / guanosine-3',5'-bis(diphosphate) 3'-diphosphatase: spoT.
* GTP => 3',5'-Cyclic GMP. GTP <=> 3',5'-Cyclic GMP + Diphosphate (R00434, EC 4.6.1.1). Catalysed by adenylate cyclase: HMF8227_01623; adenylate cyclase, class 1: cyaA.
* IDP <=> ITP. ATP + IDP <=> ADP + ITP (R00722, EC 2.7.4.6). Catalysed by nucleoside-diphosphate kinase: HMF8227_02251.
* ITP => IMP. ITP + H2O <=> IMP + Diphosphate (R00720, EC 3.6.1.66). Catalysed by XTP/dITP diphosphohydrolase: rdgB; nucleoside triphosphate diphosphatase: mazG.
* ADP-ribose => D-Ribose 5-phosphate. ADP-ribose + H2O <=> AMP + D-Ribose 5-phosphate (R01054, EC 3.6.1.13, 3.6.1.-). Catalysed by ADP-ribose diphosphatase: nudF (HMF8227_00583); ADP compounds hydrolase: nudE (HMF8227_00109).
* alpha-D-Ribose 1-phosphate <=> D-Ribose 5-phosphate (R01057, EC 5.4.2.2). Catalysed by phosphoglucomutase: HMF8227_01654.
* XTP => Xanthosine 5'-phosphate. XTP + H2O <=> Xanthosine 5'-phosphate + Diphosphate (R02720, EC 3.6.1.66). Catalysed by XTP/dITP diphosphohydrolase: rdgB.
* dIDP <=> dITP. ATP + dIDP <=> ADP + dITP (R03530, EC 2.7.4.6). Catalysed by nucleoside-diphosphate kinase: HMF8227_02251.
* dITP => 2'-Deoxyinosine 5'-phosphate. dITP + H2O <=> 2'-Deoxyinosine 5'-phosphate + Diphosphate (R03531, EC 3.6.1.66). Catalysed by XTP/dITP diphosphohydrolase: rdgB.
* 3'-AMP => Adenosine. 3'-AMP + H2O <=> Adenosine + Orthophosphate (R01562, EC 3.1.3.6). Catalysed by 5'/3'-nucleotidase: surE.
* Guanosine 3'-phosphate => Guanosine. Guanosine 3'-phosphate + H2O <=> Guanosine + Orthophosphate (R02148, EC 3.1.3.6). Catalysed by 5'/3'-nucleotidase: surE.
* Sulfate => Adenylyl sulfate. ATP + Sulfate <=> Diphosphate + Adenylyl sulfate (R00529, EC 2.7.7.4). Catalysed by sulfate adenylyltransferase subunit 1: cysN (HMF8227_01939); sulfate adenylyltransferase subunit 2: cysD (HMF8227_01936), HMF8227_03004.
* Adenylyl sulfate => 3'-Phosphoadenylyl sulfate. ATP + Adenylyl sulfate <=> ADP + 3'-Phosphoadenylyl sulfate (R00509, EC 2.7.1.25). Catalysed by adenylylsulfate kinase: cysC (HMF8227_01937).

[Modules complete in this genome]
* De novo purine biosynthesis, PRPP + glutamine => IMP (M00048)
* Adenine ribonucleotide biosynthesis, IMP => ADP,ATP (M00049)
* Guanine ribonucleotide biosynthesis, IMP => GDP,GTP (M00050)
* Deoxyribonucleotide biosynthesis, ADP/GDP/CDP/UDP => dATP/dGTP/dCTP/dUTP (M00053)
* PRPP biosynthesis, ribose-5P => PRPP (M00005)
